L-tyrosine biosynthesis in Bacillus fungorum

Class: Amino-acid biosynthesis. Proteins placed by automatic annotation (unreviewed entries).

Sub-pathway: (4-hydroxyphenyl)pyruvate from prephenate (NAD(+) route)
Step 1 of 1: prephenate dehydrogenase (EC 1.3.1.12). Genes: CO726_06155 (A0A2G6QHL8)
  prephenate + NAD(+) = 3-(4-hydroxyphenyl)pyruvate + CO2 + NADH [RHEA:13869]
